Tyrosine, Tryptophan, and Phenylalanine Metabolism in Streptomyces ghanaensis ATCC 14672
Subsystem of EMBL GEMs Streptomyces ghanaensis ATCC 14672, a genome-scale metabolic model of Streptomyces ghanaensis ATCC 14672. It holds 20 reactions and 30 genes.
The model file names no subsystems; reactions are grouped by the subsystem or pathway that their identifiers have in BiGG, VMH, KEGG or MetaCyc, so a group may be only a fragment of its pathway.

1. 3-deoxy-D-arabino-heptulosonate 7-phosphate synthetase (DDPA), EC 2.5.1.54
   D-Erythrose 4-phosphate + H2O + Phosphoenolpyruvate → 2-Dehydro-3-deoxy-D-arabino-heptonate 7-phosphate + Phosphate  (cytosol)
   Genes: WP_004989171.1

2. 3-dehydroquinate synthase (DHQS), EC 4.2.3.4
   2-Dehydro-3-deoxy-D-arabino-heptonate 7-phosphate → 3-Dehydroquinate + Phosphate  (cytosol)
   Genes: WP_004990645.1

3. 3-dehydroquinate dehydratase, irreversible (DHQTi), EC 4.2.1.10
   3-Dehydroquinate → 3-Dehydroshikimate + H2O  (cytosol)
   Genes: WP_004989525.1

4. Shikimate dehydrogenase (SHK3Dr), EC 1.1.1.282
   3-Dehydroshikimate + H+ + Nicotinamide adenine dinucleotide phosphate - reduced ⇌ Nicotinamide adenine dinucleotide phosphate + Shikimate  (cytosol)
   Genes: WP_004980752.1 or WP_026085329.1

5. Shikimate kinase (SHKK), EC 2.7.1.71
   ATP + Shikimate → ADP + H+ + Shikimate 5-phosphate  (cytosol)
   Genes: WP_026085330.1

6. 3-phosphoshikimate 1-carboxyvinyltransferase (PSCVT), EC 2.5.1.19
   Phosphoenolpyruvate + Shikimate 5-phosphate ⇌ 5-O-(1-Carboxyvinyl)-3-phosphoshikimate + Phosphate  (cytosol)
   Genes: WP_004990023.1 or WP_016824681.1

7. Chorismate synthase (CHORS), EC 4.2.3.5
   5-O-(1-Carboxyvinyl)-3-phosphoshikimate → Chorismate + Phosphate  (cytosol)
   Genes: WP_004990641.1

8. Anthranilate synthase (ANS), EC 4.1.3.27
   Chorismate + L-Glutamine → Anthranilate + L-Glutamate + H+ + Pyruvate  (cytosol)
   Genes: WP_004989340.1 or WP_043495342.1 or WP_078509549.1 or (WP_004994121.1 and WP_078509549.1)

9. Anthranilate phosphoribosyltransferase (ANPRT), EC 2.4.2.18
   Anthranilate + 5-Phospho-alpha-D-ribose 1-diphosphate → Diphosphate + N-(5-Phospho-D-ribosyl)anthranilate  (cytosol)
   Genes: WP_004989106.1 or WP_078509549.1

10. Phosphoribosylanthranilate isomerase (irreversible) (PRAIi), EC 5.3.1.24
   N-(5-Phospho-D-ribosyl)anthranilate → 1-(2-Carboxyphenylamino)-1-deoxy-D-ribulose 5-phosphate  (cytosol)
   Genes: WP_004989329.1

11. Indole-3-glycerol-phosphate synthase (IGPS), EC 4.1.1.48
   1-(2-Carboxyphenylamino)-1-deoxy-D-ribulose 5-phosphate + H+ → C'-(3-Indolyl)-glycerol 3-phosphate + CO2 + H2O  (cytosol)
   Genes: WP_004989346.1

12. Tryptophan synthase (indoleglycerol phosphate) (TRPS1), EC 4.2.1.20
   C'-(3-Indolyl)-glycerol 3-phosphate + L-Serine → Glyceraldehyde 3-phosphate + H2O + L-Tryptophan  (cytosol)
   Genes: WP_004989350.1 and WP_004989353.1

13. Tryptophan synthase (indoleglycerol phosphate) (TRPS3), EC 4.2.1.20
   C'-(3-Indolyl)-glycerol 3-phosphate → Glyceraldehyde 3-phosphate + Indole  (cytosol)
   Genes: WP_004989350.1 and WP_004989353.1

14. Tryptophan synthase (indole) (TRPS2), EC 4.2.1.20
   Indole + L-Serine → H2O + L-Tryptophan  (cytosol)
   Genes: WP_016827855.1 or (WP_004989350.1 and WP_004989353.1)

15. Phenylalanine transaminase (PHETA1), EC 2.6.1.9
   2-Oxoglutarate + L-Phenylalanine ⇌ L-Glutamate + Phenylpyruvate  (cytosol)
   Genes: WP_004984561.1 or WP_004990421.1 or WP_004992998.1 or WP_043493857.1 or WP_043495644.1 or WP_043495688.1

16. Tyrosine transaminase (TYRTA), EC 2.6.1.1, 2.6.1.5, 2.6.1.57
   2-Oxoglutarate + L-Tyrosine ⇌ 3-(4-Hydroxyphenyl)pyruvate + L-Glutamate  (cytosol)
   Genes: WP_004984561.1 or WP_004992998.1 or WP_043493857.1 or WP_043495644.1 or WP_043495688.1

17. Chorismate mutase (CHORM), EC 5.4.99.5
   Chorismate → Prephenate  (cytosol)
   Genes: WP_004989394.1 or WP_004990020.1 or WP_099156228.1

18. Prephenate dehydrogenase (PPND), EC 1.3.1.12
   Nicotinamide adenine dinucleotide + Prephenate → 3-(4-Hydroxyphenyl)pyruvate + CO2 + Nicotinamide adenine dinucleotide - reduced  (cytosol)
   Genes: WP_004989394.1 or WP_004990023.1

19. Prephenate dehydratase (PPNDH), EC 4.2.1.91
   H+ + Prephenate → CO2 + H2O + Phenylpyruvate  (cytosol)
   Genes: WP_004986064.1 or WP_099156228.1

20. Indole 3 pyruvate decarboxylase (INDPYRD), EC 4.1.1.74
   H+ + Indolepyruvate ⇌ CO2 + Indole 3 acetaldehyde  (cytosol)
   Genes: WP_004985617.1